Chromatin organisation > post-translational histone modification > histone deacetylation > HD1 histone deacetylase family > class-I histone deacetylase activities > SNL-HDA19 histone deacetylase complex > deacetylase component HDA19
Lonicera japonica, MapMan bin assignment (PLAZA 5.0)

Identifier: 12.3.2.1.1.2.1
Parent bin: Chromatin organisation > post-translational histone modification > histone deacetylation > HD1 histone deacetylase family > class-I histone deacetylase activities > SNL-HDA19 histone deacetylase complex

Genes assigned to this bin (3):
- Lj4A814G49
- Lj9A444G105
- Lj9C409T15
